Phosphatidylethanolamine biosynthesis in Segatella copri

Class: Phospholipid metabolism. Proteins placed by automatic annotation (unreviewed entries).

Sub-pathway: phosphatidylethanolamine from CDP-diacylglycerol
Step 2 of 2: phosphatidylserine decarboxylase (EC 4.1.1.65). Genes: psd (F7D20_01770, A0A6A7W8H3)
  a 1,2-diacyl-sn-glycero-3-phospho-L-serine + H(+) = a 1,2-diacyl-sn-glycero-3-phosphoethanolamine + CO2 [RHEA:20828]
